# Ascorbate and aldarate metabolism - Flaviflexus salsibiostraticola
KEGG pathway fsl00053
Organism: Flaviflexus salsibiostraticola (Prokaryotes > Bacteria > Actinomycetota > Flaviflexus)
Derived from the reference map by orthology, which does not show that the pathway is active here.
Class: Metabolism > Carbohydrate metabolism

[Reactions]
  UDP-glucose => UDP-glucuronate. UDP-glucose + H2O + 2 NAD+ <=> UDP-glucuronate + 2 NADH + 2 H+ (R00286, EC 1.1.1.22). Catalysed by UDPglucose 6-dehydrogenase: EJO69_11360.
  L-Ribulose 5-phosphate <=> D-Xylulose 5-phosphate (R05850, EC 5.1.3.4). Catalysed by L-ribulose-5-phosphate 4-epimerase: EJO69_06595.
  3-Dehydro-L-gulonate => 3-Dehydro-L-gulonate 6-phosphate. 3-Dehydro-L-gulonate + ATP <=> 3-Dehydro-L-gulonate 6-phosphate + ADP (R07127, EC 2.7.1.53). Catalysed by L-xylulokinase: EJO69_01675, EJO69_02255.

[Compounds on the reference map, across all species]
Pyruvate; 2-Oxoglutarate; UDP-glucose; Ascorbate; GDP-mannose; myo-Inositol; UDP-glucuronate; D-Glucuronate; D-Arabinose; D-Xylulose 5-phosphate; L-Arabinose; D-Galacturonate; 2,5-Dioxopentanoate; L-Arabinonate; D-Tagaturonate; UDP-D-galacturonate; 3-Dehydro-L-gulonate; D-Arabinono-1,4-lactone; 5-Dehydro-4-deoxy-D-glucarate; 2-Dehydro-3-deoxy-L-arabinonate; L-Gulonate; D-Glucarate; D-Arabinonate; D-Galactarate; L-Gulono-1,4-lactone; Monodehydroascorbate; L-Ribulose 5-phosphate; L-Arabinono-1,4-lactone; L-Galactono-1,4-lactone; 2-Hydroxy-3-oxopropanoate; Threonate; L-Galactose; GDP-L-galactose; D-Glucuronolactone; beta-D-Glucuronoside; 3-Dehydro-L-threonate; L-xylo-Hexulonolactone; L-Xylulose 5-phosphate; 2-Dehydro-3-deoxy-D-xylonate; 2-Dehydro-3-deoxy-D-glucarate; 1-Phospho-alpha-D-galacturonate; (4R,5S)-4,5,6-Trihydroxy-2,3-dioxohexanoate; D-Glucuronate 1-phosphate; L-Xylonate; L-Lyxonate; Dehydroascorbate; Dehydro-D-arabinono-1,4-lactone; 3-Dehydro-L-gulonate 6-phosphate; L-Gulose; L-Gulose 1-phosphate; GDP-L-gulose; beta-L-Galactose 1-phosphate; L-Galactonate; L-Ascorbate 6-phosphate; D-Galactaro-1,5-lactone; D-Galactaro-1,4-lactone; L-Galactono-1,5-lactone

[Related pathways]
  Citrate cycle (TCA cycle); Pentose and glucuronate interconversions; Fructose and mannose metabolism; Amino sugar and nucleotide sugar metabolism; Glyoxylate and dicarboxylate metabolism
